A KEGG organism pathway
Organism: Pteropus alecto (black flying fox) (Eukaryotes > Animals > Mammals > Chiroptera)
The steps and any description are KEGG's general ones. This genome's genes are matched to them by orthology.

## Reaction sequence 1
1) 1-Phosphatidyl-D-myo-inositol => 1-Phosphatidyl-1D-myo-inositol 4-phosphate. ATP + 1-Phosphatidyl-D-myo-inositol <=> ADP + 1-Phosphatidyl-1D-myo-inositol 4-phosphate (R03361, EC 2.7.1.67). Catalysed by phosphatidylinositol 4-kinase A: PI4KA (102894886); phosphatidylinositol 4-kinase type 2: PI4K2B (102878502), PI4K2A (102885059); phosphatidylinositol 4-kinase B: PI4KB (102890756).
2) 1-Phosphatidyl-1D-myo-inositol 4-phosphate => 1-Phosphatidyl-D-myo-inositol 4,5-bisphosphate. ATP + 1-Phosphatidyl-1D-myo-inositol 4-phosphate <=> ADP + 1-Phosphatidyl-D-myo-inositol 4,5-bisphosphate (R03469, EC 2.7.1.68). Catalysed by 1-phosphatidylinositol-4-phosphate 5-kinase: PIP5K1B (102887359), PIP5K1A (102889348), PIP5K1C (102890845); phosphatidylinositol-4-phosphate 5-kinase-like protein 1: PIP5KL1 (102882416).
3) 1-Phosphatidyl-D-myo-inositol 4,5-bisphosphate => D-myo-Inositol 1,4,5-trisphosphate. 1-Phosphatidyl-D-myo-inositol 4,5-bisphosphate + H2O <=> D-myo-Inositol 1,4,5-trisphosphate + 1,2-Diacyl-sn-glycerol (R03435, EC 3.1.4.11). Catalysed by phosphatidylinositol phospholipase C, gamma-1: PLCG1 (102896228); phosphatidylinositol phospholipase C, delta: PLCD1 (102878454), PLCD4 (102884893), PLCD3 (102896686); phosphatidylinositol phospholipase C, beta: PLCB3 (102879238), PLCB4 (102885207), PLCB1 (102885781), PLCB2 (102885953); phosphatidylinositol phospholipase C, gamma-2: PLCG2 (102883128); phosphatidylinositol phospholipase C, epsilon: PLCE1 (102898319); phosphatidylinositol phospholipase C, zeta: PLCZ1 (102887168); phosphatidylinositol phospholipase C, eta: PLCH1 (102892579), PLCH2 (102892882).
4) D-myo-Inositol 1,4,5-trisphosphate => 1D-myo-Inositol 1,3,4,5-tetrakisphosphate. ATP + D-myo-Inositol 1,4,5-trisphosphate <=> ADP + 1D-myo-Inositol 1,3,4,5-tetrakisphosphate (R03433, EC 2.7.1.127). Catalysed by 1D-myo-inositol-triphosphate 3-kinase: ITPKB (102882476), ITPKA (102884690), ITPKC (102886371).

## Reaction sequence 2
1) 1D-myo-Inositol 1,3,4,5-tetrakisphosphate => 1D-myo-Inositol 1,3,4-trisphosphate. 1D-myo-Inositol 1,3,4,5-tetrakisphosphate + H2O <=> 1D-myo-Inositol 1,3,4-trisphosphate + Orthophosphate (R03430, EC 3.1.3.56). Catalysed by inositol polyphosphate 5-phosphatase INPP5A: INPP5A (102886411); inositol polyphosphate 5-phosphatase INPP5J/K: INPP5K (102886374), INPP5J (102894864).
2) 1D-myo-Inositol 1,3,4-trisphosphate => D-myo-Inositol 3,4-bisphosphate. 1D-myo-Inositol 1,3,4-trisphosphate + H2O <=> D-myo-Inositol 3,4-bisphosphate + Orthophosphate (R03427, EC 3.1.3.57). Catalysed by inositol polyphosphate 1-phosphatase: INPP1 (102885459).
3) D-myo-Inositol 3,4-bisphosphate => 1D-myo-Inositol 3-phosphate. D-myo-Inositol 3,4-bisphosphate + H2O <=> 1D-myo-Inositol 3-phosphate + Orthophosphate (R04372, EC 3.1.3.66). Catalysed by inositol polyphosphate-4-phosphatase: INPP4A (102883721), INPP4B (102887805).
4) 1D-myo-Inositol 3-phosphate => myo-Inositol. 1D-myo-Inositol 3-phosphate + H2O <=> myo-Inositol + Orthophosphate (R01187, EC 3.1.3.25). Catalysed by myo-inositol-1(or 4)-monophosphatase: IMPA1 (102878521), IMPA2 (102882204).

## Reaction sequence 3 (genes listed for only part of it)
1) 1D-myo-Inositol 1,3,4-trisphosphate => 1D-myo-Inositol 1,3,4,6-tetrakisphosphate. ATP + 1D-myo-Inositol 1,3,4-trisphosphate <=> ADP + 1D-myo-Inositol 1,3,4,6-tetrakisphosphate (R03429, EC 2.7.1.159). Catalysed by inositol-1,3,4-trisphosphate 5/6-kinase / inositol-tetrakisphosphate 1-kinase: ITPK1 (102877958).
2) 1D-myo-Inositol 1,3,4,6-tetrakisphosphate => 1D-myo-Inositol 1,3,4,5,6-pentakisphosphate. ATP + 1D-myo-Inositol 1,3,4,6-tetrakisphosphate <=> ADP + 1D-myo-Inositol 1,3,4,5,6-pentakisphosphate (R03478, EC 2.7.1.140). Catalysed by inositol-polyphosphate multikinase: IPMK (102888012).
3) 1D-myo-Inositol 1,3,4,5,6-pentakisphosphate => Phytic acid. Reaction R05202. No gene is listed for this step.

## Further reactions
- 1-Phosphatidyl-D-myo-inositol => Inositol 1-phosphate. 1-Phosphatidyl-D-myo-inositol + H2O <=> Inositol 1-phosphate + 1,2-Diacyl-sn-glycerol (R03332, EC 3.1.4.11). Catalysed by phosphatidylinositol phospholipase C, gamma-1: PLCG1; phosphatidylinositol phospholipase C, delta: PLCD1, PLCD4, PLCD3; phosphatidylinositol phospholipase C, beta: PLCB3, PLCB4, PLCB1, PLCB2; phosphatidylinositol phospholipase C, gamma-2: PLCG2; phosphatidylinositol phospholipase C, epsilon: PLCE1; phosphatidylinositol phospholipase C, zeta: PLCZ1; phosphatidylinositol phospholipase C, eta: PLCH1, PLCH2.
- Inositol 1-phosphate => myo-Inositol. Inositol 1-phosphate + H2O <=> myo-Inositol + Orthophosphate (R01185, EC 3.1.3.25). Catalysed by myo-inositol-1(or 4)-monophosphatase: IMPA1, IMPA2.
- 3-Oxopropanoate => Acetyl-CoA. 3-Oxopropanoate + CoA + NAD+ <=> Acetyl-CoA + CO2 + NADH + H+ (R00705, EC 1.2.1.18, 1.2.1.27). Catalysed by malonate-semialdehyde dehydrogenase (acetylating) / methylmalonate-semialdehyde dehydrogenase: ALDH6A1 (102886549).
- 3-Oxopropanoate => Acetyl-CoA. 3-Oxopropanoate + CoA + NADP+ <=> Acetyl-CoA + CO2 + NADPH + H+ (R00706, EC 1.2.1.18). Catalysed by malonate-semialdehyde dehydrogenase (acetylating) / methylmalonate-semialdehyde dehydrogenase: ALDH6A1.
- Glycerone phosphate => D-Glyceraldehyde 3-phosphate. D-Glyceraldehyde 3-phosphate <=> Glycerone phosphate (R01015, EC 5.3.1.1). Catalysed by triosephosphate isomerase (TIM): TPI1 (102894249).
- myo-Inositol => D-Glucuronate. myo-Inositol + Oxygen <=> D-Glucuronate + H2O (R01184, EC 1.13.99.1). Catalysed by inositol oxygenase: MIOX (102881045).
- myo-Inositol => 1-Phosphatidyl-D-myo-inositol. CDP-diacylglycerol + myo-Inositol <=> CMP + 1-Phosphatidyl-D-myo-inositol (R01802, EC 2.7.8.11). Catalysed by CDP-diacylglycerol--inositol 3-phosphatidyltransferase: CDIPT (102896359).
- 1-Phosphatidyl-D-myo-inositol => 1-Phosphatidyl-1D-myo-inositol 3-phosphate. ATP + 1-Phosphatidyl-D-myo-inositol <=> ADP + 1-Phosphatidyl-1D-myo-inositol 3-phosphate (R03362, EC 2.7.1.137, 2.7.1.154). Catalysed by phosphatidylinositol 3-kinase: PIK3C3 (102897610); phosphatidylinositol-4-phosphate 3-kinase: PIK3C2A (102885293), PIK3C2G (102886908), PIK3C2B (102897381).
- 1-Phosphatidyl-1D-myo-inositol 3-phosphate => 1-Phosphatidyl-D-myo-inositol. 1-Phosphatidyl-1D-myo-inositol 3-phosphate + H2O <=> 1-Phosphatidyl-D-myo-inositol + Orthophosphate (R03363, EC 3.1.3.64, 3.1.3.67). Catalysed by myotubularin: MTM1 (102891982); phosphatidylinositol-3,4,5-trisphosphate 3-phosphatase and dual-specificity protein phosphatase PTEN: PTEN (102881949).
- Phosphatidylinositol-3,4,5-trisphosphate => 1-Phosphatidyl-D-myo-inositol 4,5-bisphosphate. Phosphatidylinositol-3,4,5-trisphosphate + H2O <=> 1-Phosphatidyl-D-myo-inositol 4,5-bisphosphate + Orthophosphate (R04513, EC 3.1.3.67). Catalysed by phosphatidylinositol-3,4,5-trisphosphate 3-phosphatase and dual-specificity protein phosphatase PTEN: PTEN.
- 1-Phosphatidyl-D-myo-inositol 4,5-bisphosphate => 1-Phosphatidyl-1D-myo-inositol 4-phosphate. 1-Phosphatidyl-D-myo-inositol 4,5-bisphosphate + H2O <=> 1-Phosphatidyl-1D-myo-inositol 4-phosphate + Orthophosphate (R04404, EC 3.1.3.36). Catalysed by inositol polyphosphate 5-phosphatase INPP5B/F: OCRL (102884156), INPP5B (102894285); inositol polyphosphate 5-phosphatase INPP5E: INPP5E (102886022); synaptojanin: SYNJ2 (102885509), SYNJ1 (102890440).
- 1-Phosphatidyl-1D-myo-inositol 4-phosphate => 1-Phosphatidyl-1D-myo-inositol 3,4-bisphosphate. ATP + 1-Phosphatidyl-1D-myo-inositol 4-phosphate <=> ADP + 1-Phosphatidyl-1D-myo-inositol 3,4-bisphosphate (R05795, EC 2.7.1.154). Catalysed by phosphatidylinositol-4-phosphate 3-kinase: PIK3C2A, PIK3C2G, PIK3C2B.
- 1-Phosphatidyl-1D-myo-inositol 3,4-bisphosphate => 1-Phosphatidyl-1D-myo-inositol 3-phosphate. 1-Phosphatidyl-1D-myo-inositol 3,4-bisphosphate + H2O <=> 1-Phosphatidyl-1D-myo-inositol 3-phosphate + Orthophosphate (R07299, EC 3.1.3.66). Catalysed by inositol polyphosphate-4-phosphatase: INPP4A, INPP4B.
- 1-Phosphatidyl-1D-myo-inositol 3-phosphate => 1-Phosphatidyl-1D-myo-inositol 3,5-bisphosphate. ATP + 1-Phosphatidyl-1D-myo-inositol 3-phosphate <=> ADP + 1-Phosphatidyl-1D-myo-inositol 3,5-bisphosphate (R05802, EC 2.7.1.150). Catalysed by 1-phosphatidylinositol-3-phosphate 5-kinase: PIKFYVE (102891645).
- 1-Phosphatidyl-1D-myo-inositol 3,5-bisphosphate => 1-Phosphatidyl-1D-myo-inositol 5-phosphate. 1-Phosphatidyl-1D-myo-inositol 3,5-bisphosphate + H2O <=> 1-Phosphatidyl-1D-myo-inositol 5-phosphate + Orthophosphate (R10928, EC 3.1.3.95). Catalysed by myotubularin: MTM1; myotubularin-related protein 1/2: MTMR2 (102880648), MTMR1 (102891579); myotubularin-related protein 3/4: MTMR4 (102884551), MTMR3 (102888211); myotubularin-related protein 6/7/8: MTMR7 (102887092), MTMR6 (102894255), MTMR8 (102896812); myotubularin-related protein 14: MTMR14 (102882988).
- 1-Phosphatidyl-1D-myo-inositol 5-phosphate => 1-Phosphatidyl-D-myo-inositol 4,5-bisphosphate. ATP + 1-Phosphatidyl-1D-myo-inositol 5-phosphate <=> ADP + 1-Phosphatidyl-D-myo-inositol 4,5-bisphosphate (R05803, EC 2.7.1.149). Catalysed by 1-phosphatidylinositol-5-phosphate 4-kinase: PIP4K2B (102883619), PIP4K2A (102884135).
- 1-Phosphatidyl-D-myo-inositol 4,5-bisphosphate => Phosphatidylinositol-3,4,5-trisphosphate. ATP + 1-Phosphatidyl-D-myo-inositol 4,5-bisphosphate <=> ADP + Phosphatidylinositol-3,4,5-trisphosphate (R04545, EC 2.7.1.153). Catalysed by phosphatidylinositol-4,5-bisphosphate 3-kinase catalytic subunit alpha/beta/delta: PIK3CB (102880320), PIK3CA (102889227), PIK3CD (102889576); phosphatidylinositol-4,5-bisphosphate 3-kinase catalytic subunit gamma: PIK3CG (102884972).
- Phosphatidylinositol-3,4,5-trisphosphate => 1-Phosphatidyl-1D-myo-inositol 3,4-bisphosphate. Phosphatidylinositol-3,4,5-trisphosphate + H2O <=> 1-Phosphatidyl-1D-myo-inositol 3,4-bisphosphate + Orthophosphate (R09827, EC 3.1.3.36, 3.1.3.86). Catalysed by inositol polyphosphate 5-phosphatase INPP5B/F: OCRL, INPP5B; phosphatidylinositol-3,4,5-trisphosphate 5-phosphatase 1: INPP5D (102882532); phosphatidylinositol-3,4,5-trisphosphate 5-phosphatase 2: INPPL1 (102890098); inositol polyphosphate 5-phosphatase INPP5E: INPP5E; synaptojanin: SYNJ2, SYNJ1.
- 1-Phosphatidyl-1D-myo-inositol 3,5-bisphosphate => 1-Phosphatidyl-1D-myo-inositol 3-phosphate. 1-Phosphatidyl-1D-myo-inositol 3,5-bisphosphate + H2O <=> 1-Phosphatidyl-1D-myo-inositol 3-phosphate + Orthophosphate (R12124, EC 3.1.3.-). Catalysed by phosphatidylinositol 3,5-bisphosphate 5-phosphatase: FIG4 (102893133).
- 1-Phosphatidyl-1D-myo-inositol 4-phosphate => 1-Phosphatidyl-D-myo-inositol. 1-Phosphatidyl-1D-myo-inositol 4-phosphate + H2O <=> 1-Phosphatidyl-D-myo-inositol + Orthophosphate (R11680, EC 3.1.3.-). Catalysed by phosphatidylinositol 4-phosphatase: SACM1L (102889244); phosphatidylinositol 4-phosphatase: INPP5F (102898365).
- D-myo-Inositol 1,4,5-trisphosphate => 1D-myo-Inositol 1,4-bisphosphate. D-myo-Inositol 1,4,5-trisphosphate + H2O <=> 1D-myo-Inositol 1,4-bisphosphate + Orthophosphate (R03394, EC 3.1.3.56). Catalysed by inositol polyphosphate 5-phosphatase INPP5A: INPP5A; inositol polyphosphate 5-phosphatase INPP5J/K: INPP5K, INPP5J.
- 1D-myo-Inositol 1,4-bisphosphate => myo-Inositol 4-phosphate. 1D-myo-Inositol 1,4-bisphosphate + H2O <=> myo-Inositol 4-phosphate + Orthophosphate (R03393, EC 3.1.3.57). Catalysed by inositol polyphosphate 1-phosphatase: INPP1.
- myo-Inositol 4-phosphate => myo-Inositol. myo-Inositol 4-phosphate + H2O <=> myo-Inositol + Orthophosphate (R01186, EC 3.1.3.25). Catalysed by myo-inositol-1(or 4)-monophosphatase: IMPA1, IMPA2.
- D-myo-Inositol 1,4,5-trisphosphate => 1D-myo-Inositol 1,4,5,6-tetrakisphosphate. ATP + D-myo-Inositol 1,4,5-trisphosphate <=> ADP + 1D-myo-Inositol 1,4,5,6-tetrakisphosphate (R05800, EC 2.7.1.151). Catalysed by inositol-polyphosphate multikinase: IPMK.
- 1D-myo-Inositol 1,4,5,6-tetrakisphosphate => 1D-myo-Inositol 1,3,4,5,6-pentakisphosphate. ATP + 1D-myo-Inositol 1,4,5,6-tetrakisphosphate <=> ADP + 1D-myo-Inositol 1,3,4,5,6-pentakisphosphate (R05801, EC 2.7.1.151). Catalysed by inositol-polyphosphate multikinase: IPMK.
- 1D-myo-Inositol 1,3,4,5-tetrakisphosphate => D-myo-Inositol 1,4,5-trisphosphate. 1D-myo-Inositol 1,3,4,5-tetrakisphosphate + H2O <=> D-myo-Inositol 1,4,5-trisphosphate + Orthophosphate (R03434, EC 3.1.3.62). Catalysed by multiple inositol-polyphosphate phosphatase / 2,3-bisphosphoglycerate 3-phosphatase: MINPP1 (102882782).
- 1D-myo-Inositol 1,3,4-trisphosphate => 1D-myo-Inositol 1,3,4,5-tetrakisphosphate. ATP + 1D-myo-Inositol 1,3,4-trisphosphate <=> ADP + 1D-myo-Inositol 1,3,4,5-tetrakisphosphate (R03428, EC 2.7.1.159). Catalysed by inositol-1,3,4-trisphosphate 5/6-kinase / inositol-tetrakisphosphate 1-kinase: ITPK1.
- Phytic acid => 1-Diphosinositol pentakisphosphate. ATP + Phytic acid <=> ADP + 1-Diphosinositol pentakisphosphate (R05799, EC 2.7.4.24). Catalysed by inositol-hexakisphosphate/diphosphoinositol-pentakisphosphate 1-kinase: PPIP5K1 (102880534), PPIP5K2 (102896791).
- 1-Diphosinositol pentakisphosphate => 1D-myo-Inositol 1,5-bis(diphosphate) 2,3,4,6-tetrakisphosphate. ATP + 1-Diphosinositol pentakisphosphate <=> ADP + 1D-myo-Inositol 1,5-bis(diphosphate) 2,3,4,6-tetrakisphosphate (R10548, EC 2.7.4.21). Catalysed by inositol-hexakisphosphate 5-kinase: IP6K3 (102881527), IP6K2 (102884813), IP6K1 (102894560).
- Phytic acid => 5-PP-InsP5. ATP + Phytic acid <=> ADP + 5-PP-InsP5 (R09087, EC 2.7.4.21). Catalysed by inositol-hexakisphosphate 5-kinase: IP6K3, IP6K2, IP6K1.
- 5-PP-InsP5 => 1D-myo-Inositol 1,5-bis(diphosphate) 2,3,4,6-tetrakisphosphate. ATP + 5-PP-InsP5 <=> ADP + 1D-myo-Inositol 1,5-bis(diphosphate) 2,3,4,6-tetrakisphosphate (R08964, EC 2.7.4.24). Catalysed by inositol-hexakisphosphate/diphosphoinositol-pentakisphosphate 1-kinase: PPIP5K1, PPIP5K2.
- D-myo-Inositol 1,3-bisphosphate => Inositol 1-phosphate. D-myo-Inositol 1,3-bisphosphate + H2O <=> Inositol 1-phosphate + Orthophosphate (R03330, EC 3.1.3.64). Catalysed by myotubularin: MTM1.
- 1D-myo-Inositol 3,4,5,6-tetrakisphosphate <=> 1D-myo-Inositol 1,3,4,5,6-pentakisphosphate. ATP + 1D-myo-Inositol 3,4,5,6-tetrakisphosphate <=> ADP + 1D-myo-Inositol 1,3,4,5,6-pentakisphosphate (R03479, EC 2.7.1.134). Catalysed by inositol-1,3,4-trisphosphate 5/6-kinase / inositol-tetrakisphosphate 1-kinase: ITPK1.
- D-Glucose 6-phosphate <=> 1D-myo-Inositol 3-phosphate (R07324, EC 5.5.1.4). Catalysed by myo-inositol-1-phosphate synthase: ISYNA1 (102882261).

The pathway described above: Inositol phosphate metabolism - Pteropus alecto (black flying fox)
KEGG pathway pale00562
Class: Metabolism > Carbohydrate metabolism

## Modules complete in this genome
- Inositol phosphate metabolism, PI=> PIP2 => Ins(1,4,5)P3 => Ins(1,3,4,5)P4 (M00130)
- Inositol phosphate metabolism, Ins(1,3,4,5)P4 => Ins(1,3,4)P3 => myo-inositol (M00131)
